A KEGG organism pathway
Organism: Kitasatospora setae (Prokaryotes > Bacteria > Actinomycetota > Kitasatospora)
Projected from a reference pathway through KEGG orthologs, so not all of it need apply to this organism.

## Reactions
  2-Hydroxy-5-methyl-1-naphthoate => 2,7-Dihydroxy-5-methyl-1-naphthoate. 2-Hydroxy-5-methyl-1-naphthoate + 2 Reduced ferredoxin + 2 H+ + Oxygen <=> 2,7-Dihydroxy-5-methyl-1-naphthoate + 2 Oxidized ferredoxin + H2O (R10796, EC 1.14.15.31). Catalysed by 2-hydroxy-5-methyl-1-naphthoate 7-hydroxylase: KSE_03080, KSE_07770, KSE_19190, KSE_19210, KSE_42760, KSE_74300.
  NDP-2-amino-4-oxo-2,6-dideoxy-D-galactose <=> NDP-2-amino-2,6-dideoxy-D-galactose (R11433). Catalysed by NDP-hexose 4-ketoreductase: KSE_48810.

## Other genes on the map
  eph (KSE_02030): putative epoxide hydrolase [K21159]

This pathway is Biosynthesis of enediyne antibiotics - Kitasatospora setae.
KEGG pathway ksk01059
Class: Metabolism > Metabolism of terpenoids and polyketides
